One carbon pool by folate in Psychrobacter glaciei
Subsystem of Psychrobacter_glaciei_A27_bc71__testmultiplegenomes_RAST_fbamodel_SEED_model (TheMEMOLab/SalmonMicrobialGenomeAtlas_SMGA), a genome-scale metabolic model of Psychrobacter glaciei. It holds 8 reactions and 7 genes.
The model file names no subsystems; reactions are grouped by the subsystem or pathway that their identifiers have in BiGG, VMH, KEGG or MetaCyc, so a group may be only a fragment of its pathway.

- NADP + 5-Methyltetrahydrofolate <-> NADPH + H+ + 5-10-Methylenetetrahydrofolate in the cytosol_0. 5-methyltetrahydrofolate:NADP+ oxidoreductase (EC 1.5.1.20), encoded by Psychrobacter_glaciei_A27_bc71__testmultiplegenomes.RAST.CDS.1905.
- NADP + 5-10-Methylenetetrahydrofolate <-> NADPH + 5-10-Methenyltetrahydrofolate in the cytosol_0. 5,10-methylenetetrahydrofolate:NADP+ oxidoreductase (EC 1.5.1.5), encoded by Psychrobacter_glaciei_A27_bc71__testmultiplegenomes.RAST.CDS.1023.
- H2O + 5-10-Methenyltetrahydrofolate <-> H+ + 10-Formyltetrahydrofolate in the cytosol_0. 5,10-Methenyltetrahydrofolate 5-hydrolase(decyclizing) (EC 3.5.4.9), encoded by Psychrobacter_glaciei_A27_bc71__testmultiplegenomes.RAST.CDS.1023.
- 2 H+ + Tetrahydrofolate + N-Formyl-GAR <-> H2O + 5-10-Methenyltetrahydrofolate + GAR in the cytosol_0. rxn03005 (EC 2.1.2.2), encoded by Psychrobacter_glaciei_A27_bc71__testmultiplegenomes.RAST.CDS.2444.
- H2O + 5-10-Methenyltetrahydrofolate <-> H+ + 5-Formyltetrahydrofolate in the cytosol_0. S Aminomethyldihydrolipoylprotein 6S tetrahydrofolate aminomethyltransferase ammonia forming (EC 2.1.2.10), encoded by Psychrobacter_glaciei_A27_bc71__testmultiplegenomes.RAST.CDS.588.
- ATP + 5-Formyltetrahydrofolate -> ADP + Phosphate + 5-10-Methenyltetrahydrofolate in the cytosol_0. 5-Formyltetrahydrofolate cyclo-ligase (ADP-forming) (EC 6.3.3.2), encoded by Psychrobacter_glaciei_A27_bc71__testmultiplegenomes.RAST.CDS.2485.
- NADP + Tetrahydrofolate <-> NADPH + H+ + Dihydrofolate in the cytosol_0. 5,6,7,8-Tetrahydrofolate:NADP+ oxidoreductase (EC 1.5.1.3), encoded by Psychrobacter_glaciei_A27_bc71__testmultiplegenomes.RAST.CDS.1410 or Psychrobacter_glaciei_A27_bc71__testmultiplegenomes.RAST.CDS.2967.
- NADP + Dihydrofolate <-> NADPH + H+ + Folate in the cytosol_0. Dihydrofolate:NADP+ oxidoreductase (EC 1.5.1.3), encoded by Psychrobacter_glaciei_A27_bc71__testmultiplegenomes.RAST.CDS.1410 or Psychrobacter_glaciei_A27_bc71__testmultiplegenomes.RAST.CDS.2967.